# Coenzyme metabolism > iron-sulfur cluster assembly machinery > plastidial SUF system > assembly phase > SUF-BCD scaffold complex > component SUF-B

Organism: Lolium perenne
Source: MapMan bin assignment (PLAZA 5.0)

Genes assigned to this bin (1):
- V3.Lp_chr3_0G18112

Identifier: 7.11.1.1.1.1
Parent bin: Coenzyme metabolism > iron-sulfur cluster assembly machinery > plastidial SUF system > assembly phase > SUF-BCD scaffold complex
